# Solute transport > primary active transport > P-type ATPase superfamily > P5 family

Organism: Acer truncatum
Source: MapMan bin assignment (PLAZA 5.0)

Solute transport > primary active transport > P-type ATPase superfamily > P5 family > P5-type cation-transporting ATPase (MIA) (1):
- Atru.chr8.881

Identifier: 24.1.2.5
Parent bin: Solute transport > primary active transport > P-type ATPase superfamily
Child terms with annotated genes: Solute transport > primary active transport > P-type ATPase superfamily > P5 family > P5-type cation-transporting ATPase (MIA) (1)
